Protein modification > lipidation > Cys-linked S-acylation > group-A protein S-acyltransferase activities
Arabidopsis thaliana, MapMan bin assignment (MapMan store resource 532)

Identifier: 18.3.3.1
Parent bin: Protein modification > lipidation > Cys-linked S-acylation
Child terms with annotated genes: Protein modification > lipidation > Cys-linked S-acylation > group-A protein S-acyltransferase activities > protein S-acyltransferase (PAT1-9) (9)

Protein modification > lipidation > Cys-linked S-acylation > group-A protein S-acyltransferase activities > protein S-acyltransferase (PAT1-9) (9):
- AT2G40990 (DHHC-type zinc finger family protein)
- AT5G05070 (DHHC-type zinc finger family protein)
- AT3G48760 (DHHC-type zinc finger family protein)
- AT4G24630 (DHHC-type zinc finger family protein)
- AT3G56930 (DHHC-type zinc finger family protein)
- AT5G41060 (DHHC-type zinc finger family protein)
- AT3G56920 (DHHC-type zinc finger family protein)
- AT3G26935 (DHHC-type zinc finger family protein)
- AT5G50020 (DHHC-type zinc finger family protein)
